Vitamin B6 metabolism in Bacillus subtilis subsp subtilis 516 BAMY 102 633920 16710904
Subsystem of AGORA2 Bacillus subtilis subsp subtilis 516 BAMY 102 633920 16710904, a genome-scale metabolic model of Bacillus subtilis subsp subtilis 516 BAMY 102 633920 16710904, version 2.01. It holds 5 reactions and 5 genes.

reaction | equation | compartment | EC | gene rule | PMID
Erythrose 4-phosphate dehydrogenase | D-Erythrose 4-phosphate + H2O + NAD+ <=> 4-Phospho-D-erythronate + 2 H+ + NADH | cytosol | 1.2.1.72 | ADB62_RS06140 | -
Pyridoxine biosynthesis glutamine amidotransferase | Glyceraldehyde 3-phosphate + L-glutamine + D-ribulose 5-phosphate(2-) => L-glutamate + 3 H2O + H+ + phosphate + Pyridoxal 5-phosphate | cytosol | 2.4.2.- | ADB62_RS00240 or ADB62_RS00245 | -
O-Phospho-4-hydroxy-L-threonine:2-oxoglutarate aminotransferase | L-glutamate + 2-Oxo-3-hydroxy-4-phosphobutanoate <=> 2-Oxoglutarate + O-Phospho-4-hydroxy-L-threonine | cytosol | 2.6.1.52 | ADB62_RS09660 | -
4-Hydroxy-L-threonine synthase | H2O + O-Phospho-4-hydroxy-L-threonine => 4-Hydroxy-L-threonine + phosphate | cytosol | 4.2.3.1 | ADB62_RS07755 | -
pyridoxal kinase, reversible | ATP + Pyridoxal <=> ADP + H+ + Pyridoxal 5-phosphate | cytosol | - | - | -

Genes: ADB62_RS07755, ADB62_RS06140, ADB62_RS09660, ADB62_RS00240, ADB62_RS00245